Protein lipoylation via endogenous pathway in Exophiala xenobiotica

Class: Protein modification. Proteins placed by automatic annotation (unreviewed entries).

Sub-pathway: protein N(6)-(lipoyl)lysine from octanoyl-[acyl-carrier-protein]
Step 2 of 2: lipoyl synthase (EC 2.8.1.8). Genes: PV05_10787 (A0A0D2E0Z1)
  [[Fe-S] cluster scaffold protein carrying a second [4Fe-4S](2+) cluster] + N(6)-octanoyl-L-lysyl-[protein] + 2 oxidized [2Fe-2S]-[ferredoxin] + 2 S-adenosyl-L-methionine + 4 H(+) = [[Fe-S] cluster scaffold protein] + N(6)-[(R)-dihydrolipoyl]-L-lysyl-[protein] + 4 Fe(3+) + 2 hydrogen sulfide + 2 5'-deoxyadenosine + 2 L-methionine + 2 reduced [2Fe-2S]-[ferredoxin] [RHEA:16585]
